Reactions with no subsystem in unclassified Lachnospiraceae (metagenomic species pangenome msp_1020) (part 2 of 3)
Subsystem of Gut microbiome atlas model msp_1020, a genome-scale metabolic model of unclassified Lachnospiraceae (metagenomic species pangenome msp_1020). It holds 525 reactions.

167. isoheptadecanoyl-Diacylglycerol kinase (rxn10253), EC 2.7.1.107
   ATP + 1,2-Diisoheptadecanoyl-sn-glycerol -> ADP + 1,2-diisoheptadecanoyl-sn-glycerol 3-phosphate  (cytosol)

168. anteisoheptadecanoyl-glycerol-3-phosphate O-acyltransferase (rxn10206), EC 2.3.1.15
   Glycerol-3-phosphate + fa12coa -> CoA + 1-anteisoheptadecanoyl-sn-glycerol 3-phosphate  (cytosol)

169. anteisoheptadecanoyl-1-acylglycerol-3-phosphate O-acyltransferase (rxn10215), EC 2.3.1.51
   fa12coa + 1-anteisoheptadecanoyl-sn-glycerol 3-phosphate -> CoA + 1,2-dianteisoheptadecanoyl-sn-glycerol 3-phosphate  (cytosol)

170. anteisoheptadecanoyl-phosphatidate cytidylyltransferase (rxn10221), EC 2.7.7.41
   CTP + 1,2-dianteisoheptadecanoyl-sn-glycerol 3-phosphate <-> PPi + CDP-1,2-dianteisoheptadecanoylglycerol  (cytosol)

171. anteisoheptadecanoyl-CDPdiacylglycerol:sn-glycerol-3-phosphate 3-phosphatidyltransferase (rxn10260), EC 2.7.8.5
   Glycerol-3-phosphate + CDP-1,2-dianteisoheptadecanoylglycerol -> CMP + Dianteisoheptadecanoylphosphatidylglycerophosphate  (cytosol)

172. anteisoheptadecanoyl-Phosphatidylglycerophosphate phosphohydrolase (rxn10266), EC 3.1.3.27
   H2O + Dianteisoheptadecanoylphosphatidylglycerophosphate -> Phosphate + H+ + Dianteisoheptadecanoylphosphatidylglycerol  (cytosol)

173. anteisoheptadecanoyl-phosphatidic acid phosphatase (rxn10239), EC 3.1.3.4
   H2O + 1,2-dianteisoheptadecanoyl-sn-glycerol 3-phosphate -> Phosphate + H+ + 1,2-Dianteisoheptadecanoyl-sn-glycerol  (cytosol)

174. anteisoheptadecanoyl-Diacylglycerol kinase (rxn10254), EC 2.7.1.107
   ATP + 1,2-Dianteisoheptadecanoyl-sn-glycerol -> ADP + 1,2-dianteisoheptadecanoyl-sn-glycerol 3-phosphate  (cytosol)

175. isotetradecanoyl-glycerol-3-phosphate O-acyltransferase (rxn10207), EC 2.3.1.15
   Glycerol-3-phosphate + fa1coa -> CoA + 1-isotetradecanoyl-sn-glycerol 3-phosphate  (cytosol)

176. isotetradecanoyl-1-acylglycerol-3-phosphate O-acyltransferase (rxn10216), EC 2.3.1.51
   fa1coa + 1-isotetradecanoyl-sn-glycerol 3-phosphate -> CoA + 1,2-diisotetradecanoyl-sn-glycerol 3-phosphate  (cytosol)

177. isotetradecanoyl-phosphatidate cytidylyltransferase (rxn10222), EC 2.7.7.41
   CTP + 1,2-diisotetradecanoyl-sn-glycerol 3-phosphate <-> PPi + CDP-1,2-diisotetradecanoylglycerol  (cytosol)

178. isotetradecanoyl-CDPdiacylglycerol:sn-glycerol-3-phosphate 3-phosphatidyltransferase (rxn10261), EC 2.7.8.5
   Glycerol-3-phosphate + CDP-1,2-diisotetradecanoylglycerol -> CMP + Diisotetradecanoylphosphatidylglycerophosphate  (cytosol)

179. isotetradecanoyl-Phosphatidylglycerophosphate phosphohydrolase (rxn10267), EC 3.1.3.27
   H2O + Diisotetradecanoylphosphatidylglycerophosphate -> Phosphate + H+ + Diisotetradecanoylphosphatidylglycerol  (cytosol)

180. isotetradecanoyl-phosphatidic acid phosphatase (rxn10240), EC 3.1.3.4
   H2O + 1,2-diisotetradecanoyl-sn-glycerol 3-phosphate -> Phosphate + H+ + 1,2-Diisotetradecanoyl-sn-glycerol  (cytosol)

181. isotetradecanoyl-Diacylglycerol kinase (rxn10255), EC 2.7.1.107
   ATP + 1,2-Diisotetradecanoyl-sn-glycerol -> ADP + 1,2-diisotetradecanoyl-sn-glycerol 3-phosphate  (cytosol)

182. isopentadecanoyl-glycerol-3-phosphate O-acyltransferase (rxn10208), EC 2.3.1.15
   Glycerol-3-phosphate + fa3coa -> CoA + 1-isopentadecanoyl-sn-glycerol 3-phosphate  (cytosol)

183. isopentadecanoyl-1-acylglycerol-3-phosphate O-acyltransferase (rxn10217), EC 2.3.1.51
   fa3coa + 1-isopentadecanoyl-sn-glycerol 3-phosphate -> CoA + 1,2-diisopentadecanoyl-sn-glycerol 3-phosphate  (cytosol)

184. isopentadecanoyl-phosphatidate cytidylyltransferase (rxn10223), EC 2.7.7.41
   CTP + 1,2-diisopentadecanoyl-sn-glycerol 3-phosphate <-> PPi + CDP-1,2-diisopentadecanoylglycerol  (cytosol)

185. isopentadecanoyl-CDPdiacylglycerol:sn-glycerol-3-phosphate 3-phosphatidyltransferase (rxn10262), EC 2.7.8.5
   Glycerol-3-phosphate + CDP-1,2-diisopentadecanoylglycerol -> CMP + Diisopentadecanoylphosphatidylglycerophosphate  (cytosol)

186. isopentadecanoyl-Phosphatidylglycerophosphate phosphohydrolase (rxn10268), EC 3.1.3.27
   H2O + Diisopentadecanoylphosphatidylglycerophosphate -> Phosphate + H+ + Diisopentadecanoylphosphatidylglycerol  (cytosol)

187. isopentadecanoyl-phosphatidic acid phosphatase (rxn10241), EC 3.1.3.4
   H2O + 1,2-diisopentadecanoyl-sn-glycerol 3-phosphate -> Phosphate + H+ + 1,2-Diisopentadecanoyl-sn-glycerol  (cytosol)

188. isopentadecanoyl-Diacylglycerol kinase (rxn10256), EC 2.7.1.107
   ATP + 1,2-Diisopentadecanoyl-sn-glycerol -> ADP + 1,2-diisopentadecanoyl-sn-glycerol 3-phosphate  (cytosol)

189. anteisopentadecanoyl-glycerol-3-phosphate O-acyltransferase (rxn10209), EC 2.3.1.15
   Glycerol-3-phosphate + fa4coa -> CoA + 1-anteisopentadecanoyl-sn-glycerol 3-phosphate  (cytosol)

190. anteisopentadecanoyl-1-acylglycerol-3-phosphate O-acyltransferase (rxn10218), EC 2.3.1.51
   fa4coa + 1-anteisopentadecanoyl-sn-glycerol 3-phosphate -> CoA + 1,2-dianteisopentadecanoyl-sn-glycerol 3-phosphate  (cytosol)

191. anteisopentadecanoyl-phosphatidate cytidylyltransferase (rxn10224), EC 2.7.7.41
   CTP + 1,2-dianteisopentadecanoyl-sn-glycerol 3-phosphate <-> PPi + CDP-1,2-dianteisopentadecanoylglycerol  (cytosol)

192. anteisopentadecanoyl-CDPdiacylglycerol:sn-glycerol-3-phosphate 3-phosphatidyltransferase (rxn10263), EC 2.7.8.5
   Glycerol-3-phosphate + CDP-1,2-dianteisopentadecanoylglycerol -> CMP + Dianteisopentadecanoylphosphatidylglycerophosphate  (cytosol)

193. anteisopentadecanoyl-Phosphatidylglycerophosphate phosphohydrolase (rxn10269), EC 3.1.3.27
   H2O + Dianteisopentadecanoylphosphatidylglycerophosphate -> Phosphate + H+ + Dianteisopentadecanoylphosphatidylglycerol  (cytosol)

194. anteisopentadecanoyl-phosphatidic acid phosphatase (rxn10242), EC 3.1.3.4
   H2O + 1,2-dianteisopentadecanoyl-sn-glycerol 3-phosphate -> Phosphate + H+ + 1,2-Dianteisopentadecanoyl-sn-glycerol  (cytosol)

195. anteisopentadecanoyl-Diacylglycerol kinase (rxn10257), EC 2.7.1.107
   ATP + 1,2-Dianteisopentadecanoyl-sn-glycerol -> ADP + 1,2-dianteisopentadecanoyl-sn-glycerol 3-phosphate  (cytosol)

196. isohexadecanoyl-glycerol-3-phosphate O-acyltransferase (rxn10210), EC 2.3.1.15
   Glycerol-3-phosphate + fa6coa -> CoA + 1-isohexadecanoyl-sn-glycerol 3-phosphate  (cytosol)

197. isohexadecanoyl-1-acylglycerol-3-phosphate O-acyltransferase (rxn10219), EC 2.3.1.51
   fa6coa + 1-isohexadecanoyl-sn-glycerol 3-phosphate -> CoA + 1,2-diisohexadecanoyl-sn-glycerol 3-phosphate  (cytosol)

198. isohexadecanoyl-phosphatidate cytidylyltransferase (rxn10225), EC 2.7.7.41
   CTP + 1,2-diisohexadecanoyl-sn-glycerol 3-phosphate <-> PPi + CDP-1,2-diisohexadecanoylglycerol  (cytosol)

199. isohexadecanoyl-CDPdiacylglycerol:sn-glycerol-3-phosphate 3-phosphatidyltransferase (rxn10264), EC 2.7.8.5
   Glycerol-3-phosphate + CDP-1,2-diisohexadecanoylglycerol -> CMP + Diisohexadecanoylphosphatidylglycerophosphate  (cytosol)

200. isohexadecanoyl-Phosphatidylglycerophosphate phosphohydrolase (rxn10270), EC 3.1.3.27
   H2O + Diisohexadecanoylphosphatidylglycerophosphate -> Phosphate + H+ + Diisohexadecanoylphosphatidylglycerol  (cytosol)

201. isohexadecanoyl-phosphatidic acid phosphatase (rxn10243), EC 3.1.3.4
   H2O + 1,2-diisohexadecanoyl-sn-glycerol 3-phosphate -> Phosphate + H+ + 1,2-Diisohexadecanoyl-sn-glycerol  (cytosol)

202. isohexadecanoyl-Diacylglycerol kinase (rxn10258), EC 2.7.1.107
   ATP + 1,2-Diisohexadecanoyl-sn-glycerol -> ADP + 1,2-diisohexadecanoyl-sn-glycerol 3-phosphate  (cytosol)

203. palmitoyl-1-acylglycerol-3-phosphate O-acyltransferase (rxn10211), EC 2.3.1.51
   Palmitoyl-CoA + 1-hexadecanoyl-sn-glycerol 3-phosphate -> CoA + 1,2-dihexadecanoyl-sn-glycerol 3-phosphate  (cytosol)

204. Phospholipase A2 (phosphatidate, n-C16:0) (periplasm) (rxn09147), EC 3.1.1.4
   H2O + 1,2-dihexadecanoyl-sn-glycerol 3-phosphate -> H+ + Palmitate + 1-hexadecanoyl-sn-glycerol 3-phosphate  (cytosol)

205. Phospholipase A2 (phosphatidate, n-C16:1) (periplasm) (rxn09148), EC 3.1.1.4
   H2O + 1,2-dihexadec-9-enoyl-sn-glycerol 3-phosphate -> H+ + hexadecenoate + 1-hexadec-9-enoyl-sn-glycerol 3-phosphate  (cytosol)

206. Lysophospholipase L1 (2-acylglycerophosphotidate, n-C16:1) (periplasm) (rxn08800), EC 3.1.1.5
   H2O + 1-hexadec-9-enoyl-sn-glycerol 3-phosphate -> H+ + Glycerol-3-phosphate + hexadecenoate  (cytosol)

207. myristoyl-1-acylglycerol-3-phosphate O-acyltransferase (rxn10212), EC 2.3.1.51
   Myristoyl-CoA + 1-tetradecanoyl-sn-glycerol 3-phosphate -> CoA + 1,2-ditetradecanoyl-sn-glycerol 3-phosphate  (cytosol)

208. Phosphatidate phosphatase (n-C14:0) (rxn09063), EC 3.1.3.4
   H2O + 1,2-ditetradecanoyl-sn-glycerol 3-phosphate -> Phosphate + H+ + 1,2-Diacyl-sn-glycerol ditetradecanoyl  (cytosol)

209. diacylglycerol kinase (n-C14:0) (rxn08295), EC 2.7.1.107
   ATP + 1,2-Diacyl-sn-glycerol ditetradecanoyl -> ADP + 1,2-ditetradecanoyl-sn-glycerol 3-phosphate  (cytosol)

210. Phospholipase A1 (phosphatidate, n-C14:0) (periplasm) (rxn09124), EC 3.1.1.32
   H2O + 1,2-ditetradecanoyl-sn-glycerol 3-phosphate -> H+ + Myristic acid + 2-tetradecanoyl-sn-glycerol 3-phosphate  (cytosol)

211. Lysophospholipase L2 (2-acylglycerophosphotidate, n-C14:0) (rxn08818), EC 3.1.1.5
   H2O + 2-tetradecanoyl-sn-glycerol 3-phosphate -> H+ + Glycerol-3-phosphate + Myristic acid  (cytosol)

212. Phospholipase A2 (phosphatidate, n-C14:0) (periplasm) (rxn09145), EC 3.1.1.4
   H2O + 1,2-ditetradecanoyl-sn-glycerol 3-phosphate -> H+ + Myristic acid + 1-tetradecanoyl-sn-glycerol 3-phosphate  (cytosol)

213. Lysophospholipase L1 (2-acylglycerophosphotidate, n-C14:1) (periplasm) (rxn08798), EC 3.1.1.5
   H2O + 1-tetradec-7-enoyl-sn-glycerol 3-phosphate -> H+ + Glycerol-3-phosphate + tetradecenoate  (cytosol)

214. CDP-diacylglycerol synthetase (n-C18:1) (rxn08312), EC 2.7.7.41
   CTP + 1,2-dioctadec-11-enoyl-sn-glycerol 3-phosphate <-> PPi + CDP-1,2-dioctadec-11-enoylglycerol  (cytosol)

215. Phosphatidate phosphatase (n-C18:1) (rxn09068), EC 3.1.3.4
   H2O + 1,2-dioctadec-11-enoyl-sn-glycerol 3-phosphate -> Phosphate + H+ + 1,2-Diacyl-sn-glycerol dioctadec-11-enoyl  (cytosol)

216. diacylglycerol kinase (n-C18:1) (rxn08300), EC 2.7.1.107
   ATP + 1,2-Diacyl-sn-glycerol dioctadec-11-enoyl -> ADP + 1,2-dioctadec-11-enoyl-sn-glycerol 3-phosphate  (cytosol)

217. Phospholipase A1 (phosphatidate, n-C18:1) (periplasm) (rxn09129), EC 3.1.1.32
   H2O + 1,2-dioctadec-11-enoyl-sn-glycerol 3-phosphate -> H+ + octadecenoate + 2-octadec-11-enoyl-sn-glycerol 3-phosphate  (cytosol)

218. Lysophospholipase L2 (2-acylglycerophosphotidate, n-C18:1) (rxn08823), EC 3.1.1.5
   H2O + 2-octadec-11-enoyl-sn-glycerol 3-phosphate -> H+ + Glycerol-3-phosphate + octadecenoate  (cytosol)

219. Phospholipase A2 (phosphatidate, n-C18:1) (periplasm) (rxn09150), EC 3.1.1.4
   H2O + 1,2-dioctadec-11-enoyl-sn-glycerol 3-phosphate -> H+ + octadecenoate + 1-octadec-11-enoyl-sn-glycerol 3-phosphate  (cytosol)

220. Phosphatidate phosphatase (n-C14:1) (rxn09064), EC 3.1.3.4
   H2O + 1,2-ditetradec-7-enoyl-sn-glycerol 3-phosphate -> Phosphate + H+ + 1,2-Diacyl-sn-glycerol ditetradec-7-enoyl  (cytosol)

221. diacylglycerol kinase (n-C14:1) (rxn08296), EC 2.7.1.107
   ATP + 1,2-Diacyl-sn-glycerol ditetradec-7-enoyl -> ADP + 1,2-ditetradec-7-enoyl-sn-glycerol 3-phosphate  (cytosol)

222. Phospholipase A1 (phosphatidate, n-C14:1) (periplasm) (rxn09125), EC 3.1.1.32
   H2O + 1,2-ditetradec-7-enoyl-sn-glycerol 3-phosphate -> H+ + tetradecenoate + 2-tetradec-7-enoyl-sn-glycerol 3-phosphate  (cytosol)

223. Lysophospholipase L2 (2-acylglycerophosphotidate, n-C14:1) (rxn08819), EC 3.1.1.5
   H2O + 2-tetradec-7-enoyl-sn-glycerol 3-phosphate -> H+ + Glycerol-3-phosphate + tetradecenoate  (cytosol)

224. Phospholipase A2 (phosphatidate, n-C14:1) (periplasm) (rxn09146), EC 3.1.1.4
   H2O + 1,2-ditetradec-7-enoyl-sn-glycerol 3-phosphate -> H+ + tetradecenoate + 1-tetradec-7-enoyl-sn-glycerol 3-phosphate  (cytosol)

225. 1-tetradecanoyl-sn-glycerol 3-phosphate O-acyltransferase (n-C12:0) (rxn08083), EC 2.3.1.51
   Dodecanoyl-ACP + 1-dodecanoyl-sn-glycerol 3-phosphate -> ACP + 1,2-didodecanoyl-sn-glycerol 3-phosphate  (cytosol)

226. Phosphatidate phosphatase (n-C12:0) (rxn09062), EC 3.1.3.4
   H2O + 1,2-didodecanoyl-sn-glycerol 3-phosphate -> Phosphate + H+ + 1,2-Diacyl-sn-glycerol didodecanoyl  (cytosol)

227. diacylglycerol kinase (n-C12:0) (rxn08294), EC 2.7.1.107
   ATP + 1,2-Diacyl-sn-glycerol didodecanoyl -> ADP + 1,2-didodecanoyl-sn-glycerol 3-phosphate  (cytosol)

228. Phospholipase A1 (phosphatidate, n-C12:0) (periplasm) (rxn09123), EC 3.1.1.32
   H2O + 1,2-didodecanoyl-sn-glycerol 3-phosphate -> H+ + ddca + 2-dodecanoyl-sn-glycerol 3-phosphate  (cytosol)

229. Lysophospholipase L2 (2-acylglycerophosphotidate, n-C12:0) (rxn08817), EC 3.1.1.5
   H2O + 2-dodecanoyl-sn-glycerol 3-phosphate -> H+ + Glycerol-3-phosphate + ddca  (cytosol)

230. Phospholipase A2 (phosphatidate, n-C12:0) (periplasm) (rxn09144), EC 3.1.1.4
   H2O + 1,2-didodecanoyl-sn-glycerol 3-phosphate -> H+ + ddca + 1-dodecanoyl-sn-glycerol 3-phosphate  (cytosol)

231. Lysophospholipase L1 (2-acylglycerophosphotidate, n-C12:0) (periplasm) (rxn08796), EC 3.1.1.5
   H2O + 1-dodecanoyl-sn-glycerol 3-phosphate -> H+ + Glycerol-3-phosphate + ddca  (cytosol)

232. Lysophospholipase L2 (2-acylglycerophosphoglycerol, n-C18:0) (rxn08850), EC 3.1.1.5
   H2O + 2-Acyl-sn-glycero-3-phosphoglycerol octadecanoyl -> H+ + ocdca + Glycerophosphoglycerol  (cytosol)

233. Phospholipase A2 (phosphatidylglycerol, n-C18:0) (periplasm) (rxn09163), EC 3.1.1.4
   H2O + Phosphatidylglycerol dioctadecanoyl -> H+ + ocdca + 1-Acyl-sn-glycero-3-phosphoglycerol octadecanoyl  (cytosol)

234. Lysophospholipase L1 (2-acylglycerophosphoglycerol, n-C18:0) (periplasm) (rxn08815), EC 3.1.1.5
   H2O + 1-Acyl-sn-glycero-3-phosphoglycerol octadecanoyl -> H+ + ocdca + Glycerophosphoglycerol  (cytosol)

235. ribonucleoside-triphosphate reductase (CTP) (flavodoxin) (rxn09237)
   CTP + flavodoxin (reduced) <-> H2O + dCTP + flavodoxin (oxidized)  (cytosol)

236. flavodoxin reductase (NADPH) (rxn08519), EC 1.18.1.2
   NADPH + H+ + flavodoxin (oxidized) <-> NADP + flavodoxin (reduced)  (cytosol)

237. ribonucleoside-triphosphate reductase (ATP) (flavodoxin) (rxn09235)
   ATP + flavodoxin (reduced) <-> H2O + dATP + flavodoxin (oxidized)  (cytosol)

238. rxn90003, EC 2.7.2.3
   H+ + dATP + 3-Phosphoglycerate <-> dADP + 1,3-Bisphospho-D-glycerate  (cytosol)

239. 3-Phospho-D-glyceroyl phosphate phosphohydrolase (rxn01103), EC 3.6.1.7
   H2O + 1,3-Bisphospho-D-glycerate -> Phosphate + 2 H+ + 3-Phosphoglycerate  (cytosol)

240. rxn90002, EC 2.7.2.3
   H+ + 3-Phosphoglycerate + dGTP <-> 1,3-Bisphospho-D-glycerate + dGDP  (cytosol)

241. mevalonate kinase (ctp) (rxn09616), EC 2.7.1.36
   CTP + Mevalonic acid -> CDP + 5-phosphomevalonate  (cytosol)

242. phosphopantothenate-cysteine ligase (rxn10003), EC 6.3.2.5
   CTP + L-Cysteine + 4-phosphopantothenate -> Phosphate + H+ + CDP + (R)-4'-Phosphopantothenoyl-L-cysteine  (cytosol)

243. D-Glucose-6-phosphate ketol-isomerase (rxn00558), EC 5.3.1.9
   D-glucose-6-phosphate <-> D-fructose-6-phosphate  (cytosol)

244. D-Mannose-6-phosphate ketol-isomerase (rxn00559), EC 5.3.1.8
   D-mannose-6-phosphate <-> D-fructose-6-phosphate  (cytosol)

245. 1L-myo-Inositol-1-phosphate lyase (isomerizing) (rxn00609), EC 5.5.1.4
   Inositol 1-phosphate <-> D-glucose-6-phosphate  (cytosol)

246. rxn11511, EC 3.5.-.-
   H2O + Fructoselysine 6-phosphate <-> L-Lysine + D-glucose-6-phosphate  (cytosol)

247. Lysyl-tRNA synthetase (rxn08857), EC 6.1.1.6
   ATP + L-Lysine + H+ + tRNA(Lys) -> PPi + AMP + L-Lysine-tRNA (Lys)  (cytosol)

248. Glycerone phosphate phosphohydrolase (alkaline optimum) (rxn00743), EC 3.1.3.1
   H2O + Glycerone-phosphate -> Phosphate + H+ + Glycerone  (cytosol)

249. Dethiobiotin:sulfur sulfurtransferase (rxn00796), EC 2.8.1.6
   2 S + Dethiobiotin -> BIOT + H2S  (cytosol)

250. Biotin:apo-[acetyl-CoA:carbondioxide ligase (ADP-forming)] ligase (rxn06726), EC 6.3.4.15
   ATP + H+ + BIOT + Apo-[acetyl-CoA carboxylase] -> PPi + AMP + Holo-[acetyl-CoA carboxylase]  (cytosol)

251. 5-Methyltetrahyfrofolate:(acceptor) oxidoreductase (rxn00909), EC 1.5.1.20, 1.7.99.5
   5-10-Methylenetetrahydrofolate + FADH2 <-> FAD + 5-Methyltetrahydrofolate  (cytosol)

252. S-(5-deoxy-D-ribos-5-yl)-L-homocysteine homocysteine-lyase (rxn00955), EC 4.4.1.21
   H2O + S-Ribosylhomocysteine -> D-Ribose + Homocysteine  (cytosol)

253. citrate hydro-lyase (rxn00973), EC 4.2.1.3
   Citrate <-> Isocitrate  (cytosol)

254. Lactose 6-phosphate galactohydrolase (rxn01228), EC 3.2.1.23
   H2O + Lactose-6-phosphate -> Phosphate + H+ + LACT  (cytosol)

255. Lactose galactohydrolase (rxn00816), EC 3.2.1.108, 3.2.1.23
   H2O + LACT -> D-Glucose + Galactose  (cytosol)

256. Amylomaltase (maltohexaose) (rxn08129), EC 2.4.1.25
   Maltose + Maltohexaose <-> D-Glucose + Maltoheptaose  (cytosol)

257. Glucokinase (rxn09502), EC 2.7.1.2
   ATP + D-Glucose -> ADP + beta-D-Glucose 6-phosphate  (cytosol)

258. beta-glucosidase (methyl-alpha-D-glucoside) (rxn09978), EC 3.2.1.21
   H2O + alpha-Methyl-D-glucoside <-> D-Glucose + Methanol  (cytosol)

259. beta-glucosidase (rxn09979), EC 3.2.1.21
   H2O + beta-Methylglucoside <-> D-Glucose + Methanol  (cytosol)

260. Protein-L-glutamate-O4-methyl-ester acylhydrolase (rxn06196), EC 3.1.1.61
   H2O + Protein glutamate methyl ester <-> H+ + Methanol + Protein glutamate  (cytosol)

261. S-Adenosyl-L-methionine:protein-L-glutamate O-methyltransferase (rxn06195), EC 2.1.1.80
   S-Adenosyl-L-methionine + Protein glutamate -> S-Adenosyl-homocysteine + Protein glutamate methyl ester  (cytosol)

262. aldose-1-epimerase (rxn08582), EC 5.1.3.3
   beta D-Galactose <-> Galactose  (cytosol)

263. butanoate:NAD+ delta2-oxidoreductase (rxn01237), EC 1.3.1.31
   NADH + H+ + 2-Butenoate -> NAD + Butyrate  (cytosol)

264. N-Acyl-O-acetylneuraminate O-acetylesterase (rxn01321), EC 3.1.1.53
   H2O + N-Acetyl-O-acetylneuraminate -> Acetate + H+ + Neu5Ac  (cytosol)

265. O-Acetylhomoserine succinate-lyase (adding cysteine) (rxn03382), EC 2.5.1.48
   Selenocysteine + O-Acetylhomoserine <-> Acetate + H+ + Selenocystathionine  (cytosol)

266. Acetate:citrate-(pro-3S)-lyase(thiol-form) ligase (AMP-forming) (rxn06694), EC 6.2.1.22
   ATP + Acetate + H+ + Citrate (pro-3S)-lyase (thiol form) <-> PPi + AMP + Citrate (pro-3S)-lyase (acetyl form)  (cytosol)

267. Selenocystathionine Lysteine-lyase (deaminating) (rxn03374), EC 4.4.1.1
   H2O + Selenocystathionine <-> NH3 + 2-Oxobutyrate + Selenocysteine  (cytosol)

268. Pyrimidine-5'-nucleotide phosphoribo(deoxyribo)hydrolase (rxn01562), EC 3.2.2.10
   H2O + Pyrimidine 5'-nucleotide -> 3 H+ + ribose-5-phosphate + Pyrimidine  (cytosol)

269. Pyrimidine-nucleoside:orthophosphate alpha-D-ribosyltransferase (rxn01650), EC 2.4.2.2
   Phosphate + N-D-Ribosylpyrimidine <-> Pyrimidine + Ribose 1-phosphate  (cytosol)

270. Purine nucleoside:orthophosphate ribosyltransferase (rxn01684), EC 2.4.2.1
   Phosphate + H+ + Nebularine <-> Purine + Ribose 1-phosphate  (cytosol)

271. Shikimate:NADP+ 5-oxidoreductase (rxn01741), EC 1.1.1.25
   NADPH + H+ + 5-Dehydroshikimate -> NADP + Shikimate  (cytosol)

272. Allantoin amidohydrolase (rxn01748), EC 3.5.2.5
   H2O + Allantoin -> H+ + Allantoate  (cytosol)

273. O-Succinyl-L-homoserine succinate-lyase (adding cysteine) (rxn01816), EC 2.5.1.48, 4.2.99.9
   Succinate + Cystathionine <-> L-Cysteine + O-Succinyl-L-homoserine  (cytosol)

274. NG,NG-Dimethyl-L-arginine dimethylamidohydrolase (rxn01819), EC 3.5.3.18
   H2O + NG,NG-Dimethyl-L-arginine -> Citrulline + (CH3)2NH  (cytosol)

275. (R)-10-Hydroxystearate 10-hydro-lyase (rxn02023), EC 4.2.1.53
   H2O + Oleate -> (R)-10-Hydroxystearate  (cytosol)

276. D-O-Phosphoserine phosphohydrolase (rxn02046), EC 3.1.3.3
   H2O + D-O-Phosphoserine -> Phosphate + H+ + D-Serine  (cytosol)

277. 2-Propyn-1-al:NAD+ oxidoreductase (rxn02106), EC 1.2.1.3
   H2O + NAD + 2-Propyn-1-al -> NADH + 2 H+ + Propynoate  (cytosol)

278. dTDPglucose 4-epimerase (rxn02138), EC 5.1.3.2
   dTDPglucose <-> dTDP-galactose  (cytosol)

279. 2-Acetolactate methylmutase (rxn02187), EC 5.4.99.3, 1.1.1.86
   2-Oxo-3-hydroxyisovalerate -> ALCTT  (cytosol)

280. 3'-Ribonucleotide phosphohydrolase (rxn02195), EC 3.1.3.6
   H2O + 3'-Ribonucleotide -> Phosphate + H+ + Ribonucleoside  (cytosol)

281. (2R,3S)-2,3-dimethylmalate hydro-lyase (dimethylmaleate-forming) (rxn02203), EC 4.2.1.85
   (2R,3S)-2,3-Dimethylmalate <-> H2O + Dimethylmaleic acid  (cytosol)

282. Nucleoside-2',3'-cyclic-phosphate 3'-nucleotidohydrolase (rxn02454), EC 3.1.4.16
   H2O + 2',3'-Cyclic nucleotide -> Nucleoside 3'-phosphate  (cytosol)

283. Galactosylglycerol galactohydrolase (rxn02581), EC 3.2.1.23
   H2O + Galactosylglycerol -> Glycerol + Galactose  (cytosol)

284. (S,S)-Butane-2,3-diol:NAD+ oxidoreductase (rxn02632), EC 1.1.1.76
   NAD + (S,S)-2,3-Butanediol <-> NADH + H+ + (S)-Acetoin  (cytosol)

285. Digalactosylceramide galactohydrolase (rxn02822), EC 3.2.1.22
   H2O + Digalactosylceramide -> Galactose + Cerebroside  (cytosol)

286. N-Acetylmuramoyl-Ala amidohydrolase (rxn02875), EC 3.5.1.28
   H2O + N-Acetylmuramoyl-Ala <-> L-Alanine + N-Acetyl-D-muramoate  (cytosol)

287. N-Acetylmuramoyl-Ala amidohydrolase (rxn14346), EC 3.5.1.28
   H2O + N-Acetylmuramoyl-Ala <-> L-Alanine + N-Acetylmuramate  (cytosol)

288. Trihexosylceramide N-acetylhexosaminohydrolase (rxn02922), EC 3.2.1.52
   H2O + Globoside -> N-Acetyl-D-chondrosamine + Trihexosylceramide  (cytosol)

289. 3-Phospho-D-erythronate hydro-lyase (rxn02936), EC 4.2.1.11
   3-Phospho-D-erythronate <-> H2O + Phosphoenol-4-deoxy-3-tetrulosonate  (cytosol)

290. (S)-4-Amino-5-oxopentanoate:NADP+ 5-oxidoreductase (rxn02990), EC 1.2.1.41
   NADP + Phosphate + L-Glutamate1-semialdehyde <-> NADPH + L-Glutamyl 1-phosphate  (cytosol)

291. Glycoprotein-N-acetyl-D-glucosaminyl-phospho-D-mannose (rxn03036), EC 3.1.4.45
   H2O + Glycoprotein N-acetyl-D-glucosaminyl-phospho-D-mannose -> N-Acetyl-D-glucosamine + Glycoprotein phospho-D-mannose  (cytosol)

292. Glycodeoxycholate amidohydrolase (rxn03094), EC 3.5.1.24
   H2O + Glycodeoxycholate <-> Glycine + Deoxycholate  (cytosol)

293. aminopeptidase (pro-gly) (rxn08133), EC 3.4.11.2
   H2O + L-Prolinylglycine <-> Glycine + L-Proline  (cytosol)

294. Taurodeoxycholate amidohydrolase (rxn03095), EC 3.5.1.24
   H2O + Taurodeoxycholate <-> Taurine + Deoxycholate  (cytosol)

295. ATP:L-methione S-adenosyltransferase (rxn03264), EC 2.5.1.6
   H2O + ATP + Selenomethionine <-> Phosphate + PPi + Se-Adenosylselenomethionine  (cytosol)

296. dTDP-6-deoxy-L-mannose:NADP+ 4-oxidoreductase (rxn03269), EC 1.1.1.133
   NADPH + H+ + GDP-4-oxo-L-rhamnose -> NADP + GDP-L-rhamnose  (cytosol)

297. rxn03282, EC 1.1.1.1
   NAD + 5beta-Cholestane-3alpha,7alpha,26-triol <-> NADH + H+ + 3alpha,7alpha-Dihydroxy-5beta-cholestan-26-al  (cytosol)

298. 3alpha,7alpha-Dihydroxy-5beta-cholestan-26-al:NAD+ oxidoreductase (rxn03106), EC 1.2.1.3
   H2O + NAD + 3alpha,7alpha-Dihydroxy-5beta-cholestan-26-al -> NADH + 2 H+ + 3alpha,7alpha-Dihydroxy-5beta-cholestanate  (cytosol)

299. Se-Adenosylselenohomocysteine hydrolase (rxn03378), EC 3.3.1.1
   H2O + Se-Adenosylselenohomocysteine <-> Adenosine + Selenohomocysteine  (cytosol)

300. Bilirubin beta-diglucuronide glucuronosohydrolase (rxn03387), EC 3.2.1.31
   2 H2O + 4 H+ + Bilirubin-bisglucuronoside -> 2 Glucuronate + D-Urobilinogen  (cytosol)

301. Bilirubin beta-diglucuronide glucuronosohydrolase (rxn11641), EC 1.-.-.-, 3.2.1.31
   2 H2O + 6 H+ + Bilirubin-bisglucuronoside + Donor <-> 2 Glucuronate + D-Urobilinogen + Oxidized donor  (cytosol)

302. Undecaprenyl-diphospho-N-acetylmuramoyl-(N-acetylglucosamine)- (rxn03409), EC 6.3.1.2
   ATP + NH3 + Undecaprenyl-diphospho-N-acetylmuramoyl--N-acetylglucosamine-L-ala-D-glu-meso-2-6-diaminopimeloyl-D-ala-D-ala -> ADP + Phosphate + H+ + Undecaprenyl-diphospho-N-acetylmuramoyl-(N-acetylglucosamine)-L-alanyl-D-glutaminyl-meso-2,6-diaminopimeloyl-D-alanyl-D-alanine  (cytosol)

303. Gal-beta1->3GalNAc-beta1->4Gal-beta1->4Glc-beta1->1'Cer (rxn03462), EC 3.2.1.23
   H2O + GA1 -> Galactose + GA2  (cytosol)

304. beta-D-Galactosyl-1,4-beta-D-glucosylceramide (rxn02495), EC 3.2.1.52
   H2O + GA2 -> N-Acetyl-D-chondrosamine + LacCer  (cytosol)

305. rxn03548, EC 1.1.1.1
   trans-3-Chloro-2-propene-1-ol -> 2 H+ + 3-Chloroallyl aldehyde  (cytosol)

306. ADPglucose:sn-glycerol-3-phosphate 2-beta-D-glucosyltransferase (rxn03553), EC 1.2.1.3
   H2O + 3-Chloroallyl aldehyde -> 3 H+ + cis-3-Chloroacrylic acid  (cytosol)

307. rxn03549, EC 1.1.1.1
   cis-3-Chloro-2-propene-1-ol -> 2 H+ + 3-Chloroallyl aldehyde  (cytosol)

308. trans-hexaprenyltranstransferase (rxn03891), EC 2.5.1.30
   Isopentenyldiphosphate + all-trans-Hexaprenyl diphosphate -> PPi + all-trans-Heptaprenyl diphosphate  (cytosol)

309. rxn12008, EC 2.5.1.-
   Isopentenyldiphosphate + all-trans-Heptaprenyl diphosphate -> PPi + Farnesylfarnesylgeraniol  (cytosol)

310. (E)-octaprenyl-diphosphate:isopentenyl-diphosphate (rxn05028), EC 2.5.1.11
   Isopentenyldiphosphate + Farnesylfarnesylgeraniol -> PPi + Solanesyl diphosphate  (cytosol)

311. (E)-nonaprenyl-diphosphate:isopentenyl-diphosphatenonaprenyltranstransferase (rxn14012), EC 2.5.1.-
   Isopentenyldiphosphate + Solanesyl diphosphate -> PPi + all trans Decaprenyl diphosphate  (cytosol)

312. di-trans,poly-cis-decaprenyl-diphosphate:isopentenyl-diphosphate (rxn05030), EC 2.5.1.31
   Isopentenyldiphosphate + all trans Decaprenyl diphosphate -> PPi + Bactoprenyl diphosphate  (cytosol)

313. murein polymerizing transglycosylase 2 (three linked units) (rxn08958)
   Undecaprenyl-diphospho-N-acetylmuramoyl--N-acetylglucosamine-L-ala-D-glu-meso-2-6-diaminopimeloyl-D-ala-D-ala + two linked disacharide pentapeptide murein units (uncrosslinked, middle of chain) <-> Bactoprenyl diphosphate + three linked disacharide pentapeptide murein units (uncrosslinked, middle of chain)  (cytosol)

314. murein crosslinking transpeptidase 1A:(A2pm->D-ala) (periplasm) (rxn08889)
   three linked disacharide pentapeptide murein units (uncrosslinked, middle of chain) <-> 2 D-Alanine + three disacharide linked murein units (pentapeptide crosslinked tetrapeptide (A2pm->D-ala) tetrapeptide corsslinked tetrapeptide (A2pm->D-ala)) (middle of chain)  (cytosol)

315. murein D,D-carboxypeptidase (murein5px4p) (periplasm) (rxn08890), EC 3.4.16.4
   H2O + two disacharide linked murein units, pentapeptide crosslinked tetrapeptide (A2pm->D-ala) (middle of chain) <-> D-Alanine + two disacharide linked murein units, tetrapeptide corsslinked tetrapeptide (A2pm->D-ala) (middle of chain)  (cytosol)

316. murein D,D-carboxypeptidase (murein5px4px4p) (periplasm) (rxn08891), EC 3.4.16.4
   H2O + three disacharide linked murein units (pentapeptide crosslinked tetrapeptide (A2pm->D-ala) tetrapeptide corsslinked tetrapeptide (A2pm->D-ala)) (middle of chain) <-> D-Alanine + three disacharide linked murein units (tetrapeptide crosslinked tetrapeptide (A2pm->D-ala) & tetrapeptide corsslinked tetrapeptide (A2pm->D-ala)) (middle of chain)  (cytosol)

317. murein D,D-carboxypeptidase (murein5p5p) (periplasm) (rxn08892), EC 3.4.16.4
   H2O + two linked disacharide pentapeptide murein units (uncrosslinked, middle of chain) <-> D-Alanine + two linked disacharide pentapeptide and tetrapeptide murein units (uncrosslinked, middle of chain)  (cytosol)

318. murein D,D-carboxypeptidase (murein5p4p) (periplasm) (rxn08893), EC 3.4.16.4
   H2O + two linked disacharide pentapeptide and tetrapeptide murein units (uncrosslinked, middle of chain) <-> D-Alanine + two linked disacharide tetrapeptide murein units (uncrosslinked, middle of chain)  (cytosol)

319. murein D,D-carboxypeptidase (murein5p3p) (periplasm) (rxn08894), EC 3.4.16.4
   H2O + two linked disacharide pentapeptide and tripeptide murein units (uncrosslinked, middle of chain) <-> D-Alanine + two linked disacharide tetrapeptide and tripeptide murein units (uncrosslinked, middle of chain)  (cytosol)

320. murein L,D-carboxypeptidase (murein4p4p) (periplasm) (rxn08927), EC 3.4.17.13
   H2O + two linked disacharide tetrapeptide murein units (uncrosslinked, middle of chain) <-> D-Alanine + two linked disacharide tetrapeptide and tripeptide murein units (uncrosslinked, middle of chain)  (cytosol)

321. murein L,D-carboxypeptidase (murein4p3p) (periplasm) (rxn08929), EC 3.4.17.13
   H2O + two linked disacharide tetrapeptide and tripeptide murein units (uncrosslinked, middle of chain) <-> D-Alanine + two linked disacharide tripeptide murein units (uncrosslinked, middle of chain)  (cytosol)

322. murein D,D-endopeptidase (murein5px4p) (periplasm) (rxn08897)
   H2O + two disacharide linked murein units, pentapeptide crosslinked tetrapeptide (A2pm->D-ala) (middle of chain) <-> two linked disacharide pentapeptide and tetrapeptide murein units (uncrosslinked, middle of chain)  (cytosol)

323. rxn04866, EC 1.1.1.271
   NADPH + H+ + GDP-4-keto-6-L-deoxygalactose -> NADP + GDP-L-fucose  (cytosol)

324. GDP-L-fucose:beta-D-galactosyl-N-acetyl-D-glucosaminyl-R (rxn03132), EC 2.4.1.65
   GDP-L-fucose + 1,3-beta-D-Galactosyl-N-acetyl-D-glucosaminyl-R <-> GDP + 1,3-beta-D-Galactosyl-(alpha-1,4-L-fucosyl)-N-acetyl-D-glucosaminyl- R  (cytosol)

325. GDP-L-fucose:1,4-beta-D-galactosyl-N-acetyl-D-glucosaminyl-R (rxn06400), EC 2.4.1.152
   GDP-L-fucose + 1,4-beta-Galactosyl-N-acetyl-D-glucosaminyl-R <-> GDP + 1,4-beta-D-Galactosyl-(alpha-1,3-L-fucosyl)-N-acetyl-D-glucosaminyl- R  (cytosol)

326. L-iditol:NAD+ 2-oxidoreductase (rxn04943), EC 1.1.1.14
   NADH + H+ + L-Sorbose -> NAD + L-Iditol  (cytosol)

327. CoA:NADP+ oxidoreductase (rxn04960), EC 1.8.1.14
   NADPH + H+ + CoA-disulfide -> NADP + 2 CoA  (cytosol)

328. 5'-ribonucleotide phosphohydrolase (rxn05050), EC 3.1.3.5
   H2O + 5'-Ribonucleotide -> Phosphate + H+ + Ribonucleoside  (cytosol)

329. FACOAL140(ISO) (rxn05247), EC 6.2.1.3
   ATP + CoA + H+ + fa1 -> PPi + AMP + fa1coa  (cytosol)

330. FACOAL150(anteiso) (rxn05248), EC 6.2.1.3
   ATP + CoA + H+ + fa4 -> PPi + AMP + fa4coa  (cytosol)

331. FACOAL150(ISO) (rxn05249), EC 6.2.1.3
   ATP + CoA + H+ + fa3 -> PPi + AMP + fa3coa  (cytosol)

332. FACOAL160(ISO) (rxn05250), EC 6.2.1.3
   ATP + CoA + H+ + fa6 -> PPi + AMP + fa6coa  (cytosol)

333. FACOAL170(anteiso) (rxn05251), EC 6.2.1.3
   ATP + CoA + H+ + fa12 -> PPi + AMP + fa12coa  (cytosol)

334. FACOAL170(ISO) (rxn05252), EC 6.2.1.3
   ATP + CoA + H+ + fa11 -> PPi + AMP + fa11coa  (cytosol)

335. rxn05778, EC 1.4.1.1, 1.4.1.2, 1.4.1.3, 1.4.1.4, 1.4.1.5, 1.4.1.7, 1.4.1.8, 1.4.1.9, 1.4.1.10, 1.4.1.12, 1.4.1.15, 1.4.1.19, 1.4.1.20
   NADH + NH3 + 2-Oxo acid -> H2O + NAD + alpha-Amino acid  (cytosol)

336. rxn05779, EC 1.4.1.1, 1.4.1.2, 1.4.1.3, 1.4.1.4, 1.4.1.5, 1.4.1.7, 1.4.1.8, 1.4.1.9, 1.4.1.10, 1.4.1.12, 1.4.1.15, 1.4.1.19, 1.4.1.20
   NADPH + NH3 + 2-Oxo acid -> H2O + NADP + alpha-Amino acid  (cytosol)

337. Aldehyde:NAD+ oxidoreductase (rxn05853), EC 1.2.1.3
   H2O + NAD + RCHO -> NADH + Carboxylic acid + 2 H+  (cytosol)

338. Acyl phosphate phosphohydrolase (rxn05854), EC 3.6.1.7
   H2O + Acyl phosphate -> Phosphate + Carboxylic acid + 2 H+  (cytosol)

339. Secondary_alcohol:NAD+ oxidoreductase (rxn05872), EC 1.1.1.1
   NADH + H+ + Ketone -> NAD + Secondary alcohol  (cytosol)

340. Orthophosphoric-monoester phosphohydrolase (alkaline optimum) (rxn05874), EC 3.1.3.1, 3.1.3.2
   H2O + Phosphate monoester -> Phosphate + Alcohol + H+  (cytosol)

341. Dethiobiotin:sulfur sulfurtransferase (rxn05927), EC 2.8.1.6
   2 S-Adenosyl-L-methionine + S + Dethiobiotin -> 2 L-Methionine + BIOT + 2 5'-Deoxyadenosine  (cytosol)

342. Formate acetyltransferase-glycine (rxn06768), EC 1.97.1.4
   S-Adenosyl-L-methionine + Dihydroflavodoxin + [Formate C-acetyltransferase]-glycine <-> L-Methionine + 5'-Deoxyadenosine + Flavodoxin semiquinone + [Formate C-acetyltransferase]-glycin-2-yl radical  (cytosol)

343. L-methionine:thioredoxin-disulfide S-oxidoreductase [L-methionine (rxn07439), EC 1.8.4.14
   H2O + L-Methionine + trdox <-> trdrd + L-Methionine (R)-S-oxide  (cytosol)

344. cysteine synthase (Thiosulfate) (rxn05733), EC 4.2.99.8, 2.5.1.47, 2.5.1.49
   H2S2O3 + O-Acetyl-L-serine + trdrd -> Acetate + Sulfite + L-Cysteine + trdox  (cytosol)

345. 2'-Deoxyribonucleoside diphosphate:oxidized-thioredoxin (rxn06641), EC 1.17.4.1
   trdrd + Ribonucleoside diphosphate -> H2O + 2'-Deoxyribonucleoside diphosphate + trdox  (cytosol)